Protein homeostasis > ubiquitin-proteasome system > membrane-associated protein degradation > ER-associated protein degradation (ERAD) > substrate processing > deubiquinating protease (OTU1)
Marchantia polymorpha, MapMan bin assignment (PLAZA 5.0)

Identifier: 19.2.4.2.3.3
Parent bin: Protein homeostasis > ubiquitin-proteasome system > membrane-associated protein degradation > ER-associated protein degradation (ERAD) > substrate processing

Genes assigned to this bin (1):
- Mapoly0005s0248
